One subsystem of EMBL GEMs Catenovulum agarivorans YM01, a genome-scale metabolic model of Catenovulum agarivorans YM01: 3 reactions and 3 genes.
The model file names no subsystems; reactions are grouped by the subsystem or pathway that their identifiers have in BiGG, VMH, KEGG or MetaCyc, so a group may be only a fragment of its pathway.

- CMP + CTP ⇌ 2 CDP in the cytosol. Adenylate kinase, encoded by WP_016956816.1.
- CTP + DCMP ⇌ CDP + DCDP in the cytosol. Adenylate kinase, encoded by WP_016956816.1.
- ATP + H+ + Sulfate → Adenosine 5'-phosphosulfate + Diphosphate in the cytosol. Sulfate adenylyltransferase (EC 2.7.7.4), encoded by WP_016954274.1 and WP_016954276.1.

Subsystem: Nucleotides